Protein lipoylation via endogenous pathway in Catharus ustulatus

Class: Protein modification. Proteins placed by automatic annotation (unreviewed entries).

Sub-pathway: protein N(6)-(lipoyl)lysine from octanoyl-[acyl-carrier-protein]
Step 1 of 2: lipoyl(octanoyl) transferase (EC 2.3.1.181). Genes: LIPT2 (A0A8C3U1I3)
  octanoyl-[ACP] + L-lysyl-[protein] = N(6)-octanoyl-L-lysyl-[protein] + holo-[ACP] + H(+) [RHEA:17665]
Step 2 of 2: lipoyl synthase (EC 2.8.1.8). Genes: LIAS (A0A8C3U1L1)
  [[Fe-S] cluster scaffold protein carrying a second [4Fe-4S](2+) cluster] + N(6)-octanoyl-L-lysyl-[protein] + 2 oxidized [2Fe-2S]-[ferredoxin] + 2 S-adenosyl-L-methionine + 4 H(+) = [[Fe-S] cluster scaffold protein] + N(6)-[(R)-dihydrolipoyl]-L-lysyl-[protein] + 4 Fe(3+) + 2 hydrogen sulfide + 2 5'-deoxyadenosine + 2 L-methionine + 2 reduced [2Fe-2S]-[ferredoxin] [RHEA:16585]
